DTTP biosynthesis in Mycetomoellerius zeteki

Class: Pyrimidine metabolism. Proteins placed by automatic annotation (unreviewed entries).

Member: thymidylate synthase (EC 2.1.1.45). Genes: ALC60_03988 (A0A151X9K4)
  dUMP + (6R)-5,10-methylene-5,6,7,8-tetrahydrofolate = 7,8-dihydrofolate + dTMP [RHEA:12104]
